Organism: Gossypium raimondii
Source: PlantRegMap
Method: promoter scan with the factor's binding motif, no further support

Genes with the motif in their promoter (299):
Gorai.001G000300, Gorai.001G007700, Gorai.001G038100, Gorai.001G043700, Gorai.001G051600, Gorai.001G059000, Gorai.001G108900, Gorai.001G110700, Gorai.001G114200, Gorai.001G151700, Gorai.001G158400, Gorai.001G162200, Gorai.001G162300, Gorai.001G234500, Gorai.001G237000, Gorai.001G245400, Gorai.001G253700, Gorai.001G263200, Gorai.002G039800, Gorai.002G053000, Gorai.002G065500, Gorai.002G077700, Gorai.002G083200, Gorai.002G097800, Gorai.002G098700,
Gorai.002G115100, Gorai.002G119100, Gorai.002G147900, Gorai.002G148300, Gorai.002G153300, Gorai.002G180300, Gorai.002G182100, Gorai.002G205200, Gorai.002G233000, Gorai.002G247500, Gorai.002G254200, Gorai.002G259600, Gorai.002G267500, Gorai.003G024900, Gorai.003G033200, Gorai.003G054800, Gorai.003G059800, Gorai.003G133800, Gorai.003G134300, Gorai.003G152900, Gorai.004G001000, Gorai.004G031100, Gorai.004G047000, Gorai.004G049000, Gorai.004G049100,
Gorai.004G049200, Gorai.004G067900, Gorai.004G072900, Gorai.004G086300, Gorai.004G133600, Gorai.004G156600, Gorai.004G159000, Gorai.004G176100, Gorai.004G182500, Gorai.004G186200, Gorai.004G189600, Gorai.004G198400, Gorai.004G199100, Gorai.004G207700, Gorai.004G209100, Gorai.004G235200, Gorai.004G238200, Gorai.005G001600, Gorai.005G002100, Gorai.005G011600, Gorai.005G033900, Gorai.005G037000, Gorai.005G037600, Gorai.005G044400, Gorai.005G054600,
Gorai.005G061400, Gorai.005G063300, Gorai.005G069400, Gorai.005G071600, Gorai.005G112600, Gorai.005G132500, Gorai.005G136900, Gorai.005G162900, Gorai.005G190900, Gorai.005G191600, Gorai.005G232600, Gorai.005G266600, Gorai.006G015400, Gorai.006G026800, Gorai.006G058800, Gorai.006G063700, Gorai.006G065700, Gorai.006G080200, Gorai.006G128800, Gorai.006G154500, Gorai.006G159500, Gorai.006G163800, Gorai.006G181300, Gorai.006G186600, Gorai.006G188700,
Gorai.006G192100, Gorai.006G204300, Gorai.006G206900, Gorai.006G211800, Gorai.006G225900, Gorai.006G234700, Gorai.006G259500, Gorai.006G263700, Gorai.006G273700, Gorai.007G001500, Gorai.007G033900, Gorai.007G038800, Gorai.007G049200, Gorai.007G052000, Gorai.007G057500, Gorai.007G059000, Gorai.007G069400, Gorai.007G082800, Gorai.007G086700, Gorai.007G092000, Gorai.007G095200, Gorai.007G105800, Gorai.007G121100, Gorai.007G157100, Gorai.007G174900,
Gorai.007G189500, Gorai.007G195900, Gorai.007G208800, Gorai.007G209000, Gorai.007G212200, Gorai.007G220600, Gorai.007G224300, Gorai.007G228600, Gorai.007G263400, Gorai.007G274200, Gorai.007G282500, Gorai.007G290500, Gorai.007G298700, Gorai.007G298900, Gorai.007G305600, Gorai.007G308700, Gorai.007G319000, Gorai.007G319800, Gorai.007G351000, Gorai.007G361600, Gorai.007G378500, Gorai.008G004900, Gorai.008G007000, Gorai.008G025200, Gorai.008G028000,
Gorai.008G032700, Gorai.008G040000, Gorai.008G043500, Gorai.008G044000, Gorai.008G047700, Gorai.008G048500, Gorai.008G063800, Gorai.008G064200, Gorai.008G068300, Gorai.008G076200, Gorai.008G089900, Gorai.008G100600, Gorai.008G117600, Gorai.008G120800, Gorai.008G141000, Gorai.008G153700, Gorai.008G163400, Gorai.008G163600, Gorai.008G163700, Gorai.008G205100, Gorai.008G216800, Gorai.008G216900, Gorai.008G236300, Gorai.008G241000, Gorai.008G243500,
Gorai.008G254300, Gorai.008G262400, Gorai.008G265600, Gorai.009G001600, Gorai.009G010000, Gorai.009G015100, Gorai.009G100800, Gorai.009G103400, Gorai.009G113400, Gorai.009G116900, Gorai.009G137700, Gorai.009G149600, Gorai.009G151300, Gorai.009G151400, Gorai.009G162900, Gorai.009G166800, Gorai.009G170800, Gorai.009G180700, Gorai.009G182400, Gorai.009G193000, Gorai.009G193900, Gorai.009G211100, Gorai.009G220800, Gorai.009G236900, Gorai.009G244800,
Gorai.009G244900, Gorai.009G248400, Gorai.009G271000, Gorai.009G273900, Gorai.009G286900, Gorai.009G293700, Gorai.009G296200, Gorai.009G307000, Gorai.009G391000, Gorai.009G397000, Gorai.009G411500, Gorai.009G425900, Gorai.009G426600, Gorai.009G426800, Gorai.010G023000, Gorai.010G040900, Gorai.010G041100, Gorai.010G041500, Gorai.010G041800, Gorai.010G046300, Gorai.010G090000, Gorai.010G094200, Gorai.010G111800, Gorai.010G132200, Gorai.010G154300,
Gorai.010G154700, Gorai.010G157300, Gorai.010G165300, Gorai.010G211300, Gorai.010G216400, Gorai.010G220600, Gorai.010G246300, Gorai.010G250100, Gorai.010G256200, Gorai.011G015800, Gorai.011G018800, Gorai.011G032000, Gorai.011G034800, Gorai.011G051000, Gorai.011G066900, Gorai.011G109500, Gorai.011G112100, Gorai.011G115300, Gorai.011G121700, Gorai.011G125700, Gorai.011G137700, Gorai.011G138400, Gorai.011G158500, Gorai.011G189900, Gorai.011G195500,
Gorai.011G248000, Gorai.011G254500, Gorai.011G254600, Gorai.011G254700, Gorai.011G258200, Gorai.011G285500, Gorai.011G295500, Gorai.012G010400, Gorai.012G023500, Gorai.012G025600, Gorai.012G025900, Gorai.012G032900, Gorai.012G033000, Gorai.012G035300, Gorai.012G036600, Gorai.012G074500, Gorai.012G087500, Gorai.012G089900, Gorai.012G101900, Gorai.012G113300, Gorai.012G118900, Gorai.012G125100, Gorai.012G127500, Gorai.012G157600, Gorai.012G176800,
Gorai.013G036000, Gorai.013G036200, Gorai.013G073300, Gorai.013G075200, Gorai.013G091000, Gorai.013G131300, Gorai.013G135200, Gorai.013G136800, Gorai.013G138400, Gorai.013G150000, Gorai.013G171200, Gorai.013G174900, Gorai.013G181300, Gorai.013G209700, Gorai.013G212900, Gorai.013G236800, Gorai.013G237000, Gorai.013G237100, Gorai.013G244300, Gorai.013G261600, Gorai.N006100, Gorai.N008500, Gorai.N024800, Gorai.N026400

Regulon: Gorai.009G168500 targets
